Pentose phosphate pathway in Penicillium expansum

Class: Carbohydrate degradation. Proteins placed by automatic annotation (unreviewed entries).

Sub-pathway: D-ribose 5-phosphate from D-ribulose 5-phosphate (non-oxidative stage)
Step 1 of 1: ribose-5-phosphate isomerase (EC 5.3.1.6). Genes: PEX2_029620 (A0A0A2I8B3)
  aldehydo-D-ribose 5-phosphate = D-ribulose 5-phosphate [RHEA:14657]

Sub-pathway: D-glyceraldehyde 3-phosphate and beta-D-fructose 6-phosphate from D-ribose 5-phosphate and D-xylulose 5-phosphate (non-oxidative stage)
Step 2 of 3: transaldolase (EC 2.2.1.2). Genes: PEX2_044060 (A0A0A2IRE3), PEX2_027650 (A0A0A2JXR4)
  D-sedoheptulose 7-phosphate + D-glyceraldehyde 3-phosphate = D-erythrose 4-phosphate + beta-D-fructose 6-phosphate [RHEA:17053]

Sub-pathway: D-ribulose 5-phosphate from D-glucose 6-phosphate (oxidative stage)
Step 1 of 3: glucose-6-phosphate dehydrogenase (NADP(+)) (EC 1.1.1.49); glucose-6-phosphate dehydrogenase [NAD(P)(+)] (EC 1.1.1.363). Genes: PEX2_050750 (A0A0A2KMA9)
  D-glucose 6-phosphate + NADP(+) = 6-phospho-D-glucono-1,5-lactone + NADPH + H(+) [RHEA:15841]
Step 2 of 3: 6-phosphogluconolactonase (EC 3.1.1.31). Genes: PEX2_017050 (A0A0A2K288)
  6-phospho-D-glucono-1,5-lactone + H2O = 6-phospho-D-gluconate + H(+) [RHEA:12556]
Step 3 of 3: phosphogluconate dehydrogenase (NADP(+)-dependent, decarboxylating) (EC 1.1.1.44). Genes: PEX2_092160 (A0A0A2JVJ5), PEX2_004710 (A0A0A2KLJ7)
  6-phospho-D-gluconate + NADP(+) = D-ribulose 5-phosphate + CO2 + NADPH [RHEA:10116]

Sub-pathway: D-xylulose 5-phosphate from D-ribulose 5-phosphate (non-oxidative stage)
Step 1 of 1: ribulose-phosphate 3-epimerase (EC 5.1.3.1). Genes: PEX2_068510 (A0A0A2II75)
  D-ribulose 5-phosphate = D-xylulose 5-phosphate [RHEA:13677]
